Organism: Mucor saturninus. Proteins placed by automatic annotation (unreviewed entries).

Sub-pathway: precorrin-2 from uroporphyrinogen III
Step 1 of 1: uroporphyrinogen-III C-methyltransferase (EC 2.1.1.107); precorrin-2 dehydrogenase (EC 1.3.1.76). Genes: INT47_008055 (A0A8H7R7N8)
  uroporphyrinogen III + 2 S-adenosyl-L-methionine = precorrin-2 + 2 S-adenosyl-L-homocysteine + H(+) [RHEA:32459]
  precorrin-2 + NAD(+) = sirohydrochlorin + NADH + 2 H(+) [RHEA:15613]

Sub-pathway: sirohydrochlorin from precorrin-2
Step 1 of 1: precorrin-2 dehydrogenase (EC 1.3.1.76). Genes: INT47_005300 (A0A8H7R7S7)
  precorrin-2 + NAD(+) = sirohydrochlorin + NADH + 2 H(+) [RHEA:15613]

Pathway: siroheme biosynthesis (porphyrin-containing compound metabolism) in Mucor saturninus.
